# Folate biosynthesis - Clostridium butyricum
KEGG pathway cbut00790
Organism: Clostridium butyricum (Prokaryotes > Bacteria > Clostridia > Clostridium)
Derived from the reference map by orthology, which does not show that the pathway is active here.
Class: Metabolism > Metabolism of cofactors and vitamins

PreQ1 biosynthesis, GTP => 7-Aminomethyl-7-deazaguanine (module M00988, complete in this genome):
1) GTP => Formamidopyrimidine nucleoside triphosphate. GTP + H2O <=> Formamidopyrimidine nucleoside triphosphate (R00428, EC 3.5.4.16). Catalysed by GTP cyclohydrolase IA: ATN24_08600.
2) Formamidopyrimidine nucleoside triphosphate => 2,5-Diaminopyrimidine nucleoside triphosphate. Formamidopyrimidine nucleoside triphosphate + H2O <=> 2,5-Diaminopyrimidine nucleoside triphosphate + Formate (R05046, EC 3.5.4.16). Catalysed by GTP cyclohydrolase IA: ATN24_08600.
3) 2,5-Diaminopyrimidine nucleoside triphosphate <=> 2,5-Diamino-6-(5'-triphosphoryl-3',4'-trihydroxy-2'-oxopentyl)-amino-4-oxopyrimidine (R05048, EC 3.5.4.16). Catalysed by GTP cyclohydrolase IA: ATN24_08600.
4) 2,5-Diamino-6-(5'-triphosphoryl-3',4'-trihydroxy-2'-oxopentyl)-amino-4-oxopyrimidine => 7,8-Dihydroneopterin 3'-triphosphate. 7,8-Dihydroneopterin 3'-triphosphate + H2O <=> 2,5-Diamino-6-(5'-triphosphoryl-3',4'-trihydroxy-2'-oxopentyl)-amino-4-oxopyrimidine (R04639, EC 3.5.4.16). Catalysed by GTP cyclohydrolase IA: ATN24_08600.
5) 7,8-Dihydroneopterin 3'-triphosphate => 6-Carboxy-5,6,7,8-tetrahydropterin. 7,8-Dihydroneopterin 3'-triphosphate + H2O <=> 6-Carboxy-5,6,7,8-tetrahydropterin + Acetaldehyde + Triphosphate (R09959, EC 4.1.2.50). Catalysed by 6-pyruvoyltetrahydropterin/6-carboxytetrahydropterin synthase: ATN24_08590.
6) 6-Carboxy-5,6,7,8-tetrahydropterin => 7-Carboxy-7-carbaguanine. 6-Carboxy-5,6,7,8-tetrahydropterin <=> 7-Carboxy-7-carbaguanine + Ammonia (R10002, EC 4.3.99.3). Catalysed by 7-carboxy-7-deazaguanine synthase: ATN24_08595.
7) 7-Carboxy-7-carbaguanine => 7-Cyano-7-carbaguanine. 2 ATP + Ammonia + 7-Carboxy-7-carbaguanine <=> 2 AMP + 2 Diphosphate + 7-Cyano-7-carbaguanine (R09978, EC 6.3.4.20). Catalysed by 7-cyano-7-deazaguanine synthase: ATN24_08605.
8) 7-Cyano-7-carbaguanine => 7-Aminomethyl-7-carbaguanine. 7-Aminomethyl-7-carbaguanine + 2 NADP+ <=> 7-Cyano-7-carbaguanine + 2 NADPH + 2 H+ (R07605, EC 1.7.1.13). Catalysed by 7-cyano-7-deazaguanine reductase: ATN24_08610.

Tetrahydrofolate biosynthesis, GTP => THF (module M00126, partly present):
1) GTP => Formamidopyrimidine nucleoside triphosphate. Reaction R00428 (ATN24_08600), as in step 1 of module M00988.
2) Formamidopyrimidine nucleoside triphosphate => 2,5-Diaminopyrimidine nucleoside triphosphate. Reaction R05046 (ATN24_08600), as in step 2 of module M00988.
3) 2,5-Diaminopyrimidine nucleoside triphosphate => 2,5-Diamino-6-(5'-triphosphoryl-3',4'-trihydroxy-2'-oxopentyl)-amino-4-oxopyrimidine. Reaction R05048 (ATN24_08600), as in step 3 of module M00988.
4) 2,5-Diamino-6-(5'-triphosphoryl-3',4'-trihydroxy-2'-oxopentyl)-amino-4-oxopyrimidine => 7,8-Dihydroneopterin 3'-triphosphate. Reaction R04639 (ATN24_08600), as in step 4 of module M00988.
5) 7,8-Dihydroneopterin 3'-triphosphate => Dihydroneopterin phosphate. Reaction R04638. No gene is listed for this step.
6) Dihydroneopterin phosphate => 7,8-Dihydroneopterin. Reaction R04621. No gene is listed for this step.
* Alternative to steps 5-6: 7,8-Dihydroneopterin 3'-triphosphate => 7,8-Dihydroneopterin. 7,8-Dihydroneopterin 3'-triphosphate + 3 H2O <=> 7,8-Dihydroneopterin + 3 Orthophosphate (R04620, EC 3.1.3.1). Catalysed by alkaline phosphatase: ATN24_14690.
7) 7,8-Dihydroneopterin => 6-(Hydroxymethyl)-7,8-dihydropterin. 7,8-Dihydroneopterin <=> Glycolaldehyde + 6-(Hydroxymethyl)-7,8-dihydropterin (R03504, EC 4.1.2.25). Catalysed by dihydroneopterin aldolase / 2-amino-4-hydroxy-6-hydroxymethyldihydropteridine diphosphokinase: ATN24_16675.
8) 6-(Hydroxymethyl)-7,8-dihydropterin => 6-Hydroxymethyl-7,8-dihydropterin diphosphate. ATP + 6-(Hydroxymethyl)-7,8-dihydropterin <=> AMP + 6-Hydroxymethyl-7,8-dihydropterin diphosphate (R03503, EC 2.7.6.3). Catalysed by dihydroneopterin aldolase / 2-amino-4-hydroxy-6-hydroxymethyldihydropteridine diphosphokinase: ATN24_16675.
9) From the product of step 7: 6-(Hydroxymethyl)-7,8-dihydropterin => Dihydropteroate. 6-(Hydroxymethyl)-7,8-dihydropterin + 4-Aminobenzoate <=> Dihydropteroate + H2O (R03066, EC 2.5.1.15). Catalysed by dihydropteroate synthase: ATN24_16680.
10) From the product of step 8: 6-Hydroxymethyl-7,8-dihydropterin diphosphate => Dihydropteroate. 6-Hydroxymethyl-7,8-dihydropterin diphosphate + 4-Aminobenzoate <=> Diphosphate + Dihydropteroate (R03067, EC 2.5.1.15). Catalysed by dihydropteroate synthase: ATN24_16680.
11) Dihydropteroate => Dihydrofolate. ATP + Dihydropteroate + L-Glutamate <=> ADP + Orthophosphate + Dihydrofolate (R02237, EC 6.3.2.12, 6.3.2.17). Catalysed by dihydrofolate synthase / folylpolyglutamate synthase: ATN24_08150.
12) Dihydrofolate <=> Tetrahydrofolate. Tetrahydrofolate + NAD+ <=> Dihydrofolate + NADH + H+ (R00936, EC 1.5.1.3). Catalysed by dihydrofolate reductase: ATN24_00620. Alternatively: Tetrahydrofolate + NADP+ <=> Dihydrofolate + NADPH + H+ (R00939, EC 1.5.1.3). Catalysed by dihydrofolate reductase: ATN24_00620.

Further reactions:
* GTP => 2,5-Diamino-6-(5-phospho-D-ribosylamino)pyrimidin-4(3H)-one. GTP + 4 H2O <=> Formate + 2,5-Diamino-6-(5-phospho-D-ribosylamino)pyrimidin-4(3H)-one + 2 Orthophosphate (R00425, EC 3.5.4.25). Catalysed by 3,4-dihydroxy 2-butanone 4-phosphate synthase / GTP cyclohydrolase II: ATN24_07795.
* 7,8-Dihydroneopterin 3'-triphosphate => 6-Pyruvoyltetrahydropterin. 7,8-Dihydroneopterin 3'-triphosphate <=> 6-Pyruvoyltetrahydropterin + Triphosphate (R04286, EC 4.2.3.12). Catalysed by 6-pyruvoyltetrahydropterin/6-carboxytetrahydropterin synthase: ATN24_08590.
* GTP => (8S)-3',8-Cyclo-7,8-dihydroguanosine 5'-triphosphate. GTP + S-Adenosyl-L-methionine + Reduced acceptor <=> (8S)-3',8-Cyclo-7,8-dihydroguanosine 5'-triphosphate + 5'-Deoxyadenosine + L-Methionine + Acceptor (R09394, EC 4.1.99.22). Catalysed by GTP 3',8-cyclase: ATN24_12800.
* (8S)-3',8-Cyclo-7,8-dihydroguanosine 5'-triphosphate => Precursor Z. (8S)-3',8-Cyclo-7,8-dihydroguanosine 5'-triphosphate + H2O <=> Precursor Z + Diphosphate (R11372, EC 4.6.1.17). Catalysed by cyclic pyranopterin monophosphate synthase: ATN24_12810.
* Adenylated molybdopterin => Molybdoenzyme molybdenum cofactor. Adenylated molybdopterin + Molybdate <=> Molybdoenzyme molybdenum cofactor + AMP + H2O (R09735, EC 2.10.1.1). Catalysed by molybdopterin molybdotransferase: ATN24_12815.
* 4-(beta-D-Ribofuranosyl)aniline 5'-phosphate + 6-Hydroxymethyl-7,8-dihydropterin diphosphate => N-[(7,8-Dihydropterin-6-yl)methyl]-4-(beta-D-ribofuranosyl)aniline 5'-phosphate. 6-Hydroxymethyl-7,8-dihydropterin diphosphate + 4-(beta-D-Ribofuranosyl)aniline 5'-phosphate <=> N-[(7,8-Dihydropterin-6-yl)methyl]-4-(beta-D-ribofuranosyl)aniline 5'-phosphate + Diphosphate (R10339, EC 2.5.1.105). Catalysed by 7,8-dihydropterin-6-yl-methyl-4-(beta-D-ribofuranosyl)aminobenzene 5'-phosphate synthase: ATN24_18520, ATN24_08290.
* Dihydrofolate <=> Folate. Dihydrofolate + NAD+ <=> Folate + NADH + H+ (R02235, EC 1.5.1.3). Catalysed by dihydrofolate reductase: ATN24_00620.
* Folate => Tetrahydrofolate. Tetrahydrofolate + 2 NAD+ <=> Folate + 2 NADH + 2 H+ (R00937, EC 1.5.1.3). Catalysed by dihydrofolate reductase: ATN24_00620.
* Tetrahydrofolate <=> THF-L-glutamate. ATP + Tetrahydrofolate + L-Glutamate <=> ADP + Orthophosphate + THF-L-glutamate (R00942, EC 6.3.2.17). Catalysed by dihydrofolate synthase / folylpolyglutamate synthase: ATN24_08150.
* Folate => Tetrahydrofolate. Tetrahydrofolate + 2 NADP+ <=> Folate + 2 NADPH + 2 H+ (R00940, EC 1.5.1.3). Catalysed by dihydrofolate reductase: ATN24_00620.
* Dihydrofolate <=> Folate. Dihydrofolate + NADP+ <=> Folate + NADPH + H+ (R02236, EC 1.5.1.3). Catalysed by dihydrofolate reductase: ATN24_00620.
* 7,8-Dihydrobiopterin => Tetrahydrobiopterin. Tetrahydrobiopterin + NADP+ <=> 7,8-Dihydrobiopterin + NADPH + H+ (R11765, EC 1.5.1.3). Catalysed by dihydrofolate reductase: ATN24_00620.
* Molybdoenzyme molybdenum cofactor => Guanylyl molybdenum cofactor. Molybdoenzyme molybdenum cofactor + GTP <=> Guanylyl molybdenum cofactor + Diphosphate (R11581, EC 2.7.7.77). Catalysed by molybdenum cofactor guanylyltransferase: ATN24_12825.
* Molybdoenzyme molybdenum cofactor => Cytidylyl molybdenum cofactor. Molybdoenzyme molybdenum cofactor + CTP <=> Cytidylyl molybdenum cofactor + Diphosphate (R11582, EC 2.7.7.76). Catalysed by molybdenum cofactor cytidylyltransferase: ATN24_10960, ATN24_20205.
* Chorismate => 4-Amino-4-deoxychorismate. Chorismate + L-Glutamine <=> 4-Amino-4-deoxychorismate + L-Glutamate (R01716, EC 2.6.1.85). Catalysed by para-aminobenzoate synthetase component II: ATN24_06440; para-aminobenzoate synthetase component I: ATN24_06445.
* 4-Amino-4-deoxychorismate => 4-Aminobenzoate. 4-Amino-4-deoxychorismate <=> 4-Aminobenzoate + Pyruvate (R05553, EC 4.1.3.38). Catalysed by 4-amino-4-deoxychorismate lyase: ATN24_06450.
* THF-polyglutamate <=> THF-polyglutamate. ATP + THF-polyglutamate(n) + L-Glutamate <=> ADP + Orthophosphate + THF-polyglutamate(n+1) (R04241, EC 6.3.2.17). Catalysed by dihydrofolate synthase / folylpolyglutamate synthase: ATN24_08150.

Modules complete in this genome:
* PreQ1 biosynthesis, GTP => 7-Aminomethyl-7-deazaguanine (M00988)
